Trehalose biosynthesis in Ketogulonicigenium robustum

Class: Glycan biosynthesis. Proteins placed by automatic annotation (unreviewed entries).

Member: alpha,alpha-trehalose-phosphate synthase (UDP-forming) (EC 2.4.1.15). Genes: otsA (BVG79_00089, A0A1W6NW64)
  D-glucose 6-phosphate + UDP-alpha-D-glucose = alpha,alpha-trehalose 6-phosphate + UDP + H(+) [RHEA:18889]
Member: trehalose-phosphatase (EC 3.1.3.12). Genes: otsB (BVG79_00088, A0A1W6NW22)
  alpha,alpha-trehalose 6-phosphate + H2O = alpha,alpha-trehalose + phosphate [RHEA:23420]
